Pathway: Limonene and pinene degradation - Paraburkholderia megapolitana
KEGG pathway pmeg00903
Organism: Paraburkholderia megapolitana (Prokaryotes > Bacteria > Betaproteobacteria > Paraburkholderia)
Projected from a reference pathway through KEGG orthologs, so not all of it need apply to this organism.
Class: Metabolism > Metabolism of terpenoids and polyketides

[Reactions]
  (3S,6R)-6-Isopropenyl-3-methyl-2-oxo-oxepanone => (5R)-6-Hydroxy-5-isopropenyl-2-methylhexanoate. (3S,6R)-6-Isopropenyl-3-methyl-2-oxo-oxepanone + H2O <=> (5R)-6-Hydroxy-5-isopropenyl-2-methylhexanoate (R06391, EC 3.1.1.83). Catalysed by epsilon-lactone hydrolase: FNZ07_00730, FNZ07_15750.
  (4R,7R)-4-Isopropenyl-7-methyl-2-oxo-oxepanone => (3R)-6-Hydroxy-3-isopropenyl-heptanoate. (4R,7R)-4-Isopropenyl-7-methyl-2-oxo-oxepanone + H2O <=> (3R)-6-Hydroxy-3-isopropenyl-heptanoate (R06390, EC 3.1.1.83). Catalysed by epsilon-lactone hydrolase: FNZ07_00730, FNZ07_15750.
  Perillyl aldehyde => Perillic acid. Perillyl aldehyde + H2O + NAD+ <=> Perillic acid + NADH + H+ (R06366, EC 1.2.1.3). Catalysed by aldehyde dehydrogenase (NAD+): FNZ07_18880, FNZ07_02345, FNZ07_13335, FNZ07_16440.
  (3S,6S)-6-Isopropenyl-3-methyl-2-oxo-oxepanone => (5S)-6-Hydroxy-5-isopropenyl-2-methylhexanoate. (3S,6S)-6-Isopropenyl-3-methyl-2-oxo-oxepanone + H2O <=> (5S)-6-Hydroxy-5-isopropenyl-2-methylhexanoate (R06393, EC 3.1.1.83). Catalysed by epsilon-lactone hydrolase: FNZ07_00730, FNZ07_15750.
  (4S,7R)-4-Isopropenyl-7-methyl-2-oxo-oxepanone => (3S)-6-Hydroxy-3-isopropenyl-heptanoate. (4S,7R)-4-Isopropenyl-7-methyl-2-oxo-oxepanone + H2O <=> (3S)-6-Hydroxy-3-isopropenyl-heptanoate (R06392, EC 3.1.1.83). Catalysed by epsilon-lactone hydrolase: FNZ07_00730, FNZ07_15750.

[Compounds on the reference map, across all species]
(S)-Limonene; (-)-trans-Carveol; (-)-Carvone; (-)-Perillyl alcohol; Perillyl aldehyde; (R)-Limonene; Limonene-1,2-epoxide; Limonene-1,2-diol; (+)-(S)-Carvone; (4R,6R)-cis-Carveol; (1R,2R,4R)-Dihydrocarveol; (1R,2S,4R)-Neo-dihydrocarveol; (1R,4R)-Dihydrocarvone; (1S,2S,4R)-Iso-dihydrocarveol; (1S,2R,4R)-Neoiso-dihydrocarveol; (1S,4R)-Iso-dihydrocarvone; (4R,7R)-4-Isopropenyl-7-methyl-2-oxo-oxepanone; (3S,6R)-6-Isopropenyl-3-methyl-2-oxo-oxepanone; (3R)-6-Hydroxy-3-isopropenyl-heptanoate; (3R)-3-Isopropenyl-6-oxoheptanoate; (5R)-6-Hydroxy-5-isopropenyl-2-methylhexanoate; (3R)-3-Isopropenyl-6-oxoheptanoyl-CoA; (4S,6S)-cis-Carveol; (+)-trans-Carveol; (1R,2S,4S)-Neoiso-dihydrocarveol; (1R,2R,4S)-Iso-dihydrocarveol; (1R,4S)-Iso-dihydrocarvone; (1S,2S,4S)-Dihydrocarveol; (4S,7R)-4-Isopropenyl-7-methyl-2-oxo-oxepanone; (1S,4S)-Dihydrocarvone; (1S,2R,4S)-Neo-dihydrocarveol; (3S)-6-Hydroxy-3-isopropenyl-heptanoate; (3S,6S)-6-Isopropenyl-3-methyl-2-oxo-oxepanone; (3S)-3-Isopropenyl-6-oxoheptanoate; (5S)-6-Hydroxy-5-isopropenyl-2-methylhexanoate; (3S)-3-Isopropenyl-6-oxoheptanoyl-CoA; Perillic acid; Perillyl-CoA; 2-Hydroxy-4-isopropenylcyclohexane-1-carboxyl-CoA; 4-Isopropenyl-2-oxy-cyclohexanecarboxyl-CoA; 3-Isopropenylpimelyl-CoA; (1S,4R)-1-Hydroxy-2-oxolimonene; (4R)-7-Hydroxy-4-isopropenyl-7-methyl-2-oxo-oxepanone; (4S)-Limonene-1,2-epoxide; (1R,2R,4S)-Limonene-1,2-diol; (1R,4S)-1-Hydroxy-2-oxolimonene; (4S)-7-Hydroxy-4-isopropenyl-7-methyl-2-oxo-oxepanone
